Gut microbiome atlas model msp_1239: Pentose and glucuronate interconversions
Organism: unclassified Christensenellaceae-Catabacteriaceae (metagenomic species pangenome msp_1239)
7 reactions.
The model file names no subsystems; reactions are grouped by the subsystem or pathway that their identifiers have in BiGG, VMH, KEGG or MetaCyc, so a group may be only a fragment of its pathway.

1. 2,5-dioxopentanoate:NADP+ 5-oxidoreductase (rxn00196), EC 1.2.1.26
   H2O + NADP + 2,5-Dioxopentanoate => NADPH + 2-Oxoglutarate + 2 H+  (cytosol)

2. UDPglucose:NAD+ oxidoreductase (rxn00211), EC 1.1.1.22
   H2O + 2 NAD + UDP-glucose => 2 NADH + 3 H+ + UDPglucuronate  (cytosol)

3. ATP:L-rhamnulose 1-phosphotransferase (rxn01390), EC 2.7.1.5
   ATP + L-Lyxulose <=> ADP + L-Xylulose 1-phosphate  (cytosol)

4. L-Xylulose 1-phosphate lactaldehyde-lyase (rxn01308), EC 4.1.2.19
   L-Xylulose 1-phosphate => Glycerone-phosphate + Glycolaldehyde  (cytosol)

5. D-Mannonate:NAD+ 5-oxidoreductase (rxn01775), EC 1.1.1.57
   NAD + D-Mannonate <=> NADH + H+ + D-Fructuronate  (cytosol)

6. D-Glucuronate ketol-isomerase (rxn01080), EC 5.3.1.12
   Glucuronate <=> D-Fructuronate  (cytosol)

7. beta-D-Glucuronoside glucuronosohydrolase (rxn06005), EC 3.2.1.31
   H2O + Glucuronide => Alcohol + Glucuronate  (cytosol)